Organism: Cuneatibacter caecimuris. Proteins placed by automatic annotation (unreviewed entries).

Sub-pathway: L-tryptophan from chorismate
Step 1 of 5: anthranilate synthase (EC 4.1.3.27). Genes: trpE (EV209_2502, A0A4Q7P2X2)
  chorismate + L-glutamine = anthranilate + pyruvate + L-glutamate + H(+) [RHEA:21732]
Step 2 of 5: anthranilate phosphoribosyltransferase (EC 2.4.2.18). Genes: trpD (EV209_2504, A0A4Q7P2K9)
  N-(5-phospho-beta-D-ribosyl)anthranilate + diphosphate = 5-phospho-alpha-D-ribose 1-diphosphate + anthranilate [RHEA:11768]
Step 3 of 5: phosphoribosylanthranilate isomerase (EC 5.3.1.24). Genes: trpF (EV209_2506, A0A4Q7P3X7)
  N-(5-phospho-beta-D-ribosyl)anthranilate = 1-(2-carboxyphenylamino)-1-deoxy-D-ribulose 5-phosphate [RHEA:21540]
Step 4 of 5: indole-3-glycerol-phosphate synthase (EC 4.1.1.48). Genes: trpC (EV209_2505, A0A4Q7P3B9)
  1-(2-carboxyphenylamino)-1-deoxy-D-ribulose 5-phosphate + H(+) = (1S,2R)-1-C-(indol-3-yl)glycerol 3-phosphate + CO2 + H2O [RHEA:23476]
Step 5 of 5: tryptophan synthase (EC 4.2.1.20). Genes: trpA (EV209_2508, A0A4Q7P3Z0), trpB (EV209_2507, A0A4V2F5V5), trpB (EV209_0357, A0A4V2F856)
  (1S,2R)-1-C-(indol-3-yl)glycerol 3-phosphate + L-serine = D-glyceraldehyde 3-phosphate + L-tryptophan + H2O [RHEA:10532]

Pathway: L-tryptophan biosynthesis (amino-acid biosynthesis) in Cuneatibacter caecimuris.
